# Kaladp0011s0569 targets

Organism: Kalanchoe laxiflora
Source: PlantRegMap
Method: promoter scan with the factor's binding motif, no further support

Genes with the motif in their promoter (517):
Kaladp0058s0076, Kaladp0036s0270, Kaladp0008s0815, Kaladp0042s0080, Kaladp0033s0059, Kaladp0095s0793, Kaladp0056s0081, Kaladp0022s0175, Kaladp0037s0349, Kaladp0081s0128, Kaladp0100s0027, Kaladp0058s0530, Kaladp0084s0092, Kaladp0729s0002, Kaladp0016s0137, Kaladp1260s0006, Kaladp0036s0204, Kaladp0032s0188, Kaladp0027s0086, Kaladp0018s0022, Kaladp0023s0092, Kaladp0418s0014, Kaladp0012s0104, Kaladp0039s0448, Kaladp0068s0090,
Kaladp0059s0080, Kaladp0001s0139, Kaladp0337s0015, Kaladp0152s0017, Kaladp1216s0001, Kaladp0067s0159, Kaladp0062s0127, Kaladp0039s0170, Kaladp0076s0276, Kaladp0045s0213, Kaladp0058s0662, Kaladp0007s0019, Kaladp0040s0688, Kaladp1310s0006, Kaladp0068s0298, Kaladp0089s0017, Kaladp0045s0104, Kaladp0018s0058, Kaladp0032s0285, Kaladp0011s0410, Kaladp0005s0065, Kaladp0020s0048, Kaladp0013s0022, Kaladp0053s0459, Kaladp0020s0156,
Kaladp0021s0007, Kaladp0048s0168, Kaladp0059s0182, Kaladp0057s0108, Kaladp0048s0734, Kaladp0020s0159, Kaladp0095s0813, Kaladp0101s0247, Kaladp0011s0342, Kaladp0102s0009, Kaladp0630s0007, Kaladp0095s0509, Kaladp0516s0001, Kaladp0043s0182, Kaladp0011s0718, Kaladp0007s0038, Kaladp0039s0327, Kaladp0079s0022, Kaladp0909s0001, Kaladp0008s0714, Kaladp0030s0126, Kaladp0081s0272, Kaladp0008s0365, Kaladp0046s0201, Kaladp0081s0337,
Kaladp0044s0043, Kaladp0036s0117, Kaladp0071s0030, Kaladp0029s0031, Kaladp0030s0003, Kaladp0072s0011, Kaladp0079s0048, Kaladp0053s0118, Kaladp0071s0150, Kaladp0068s0024, Kaladp0024s0751, Kaladp0039s0603, Kaladp1006s0031, Kaladp0071s0260, Kaladp0036s0101, Kaladp0016s0113, Kaladp0021s0076, Kaladp0091s0071, Kaladp0095s0040, Kaladp0034s0035, Kaladp0055s0515, Kaladp0018s0259, Kaladp0034s0200, Kaladp0878s0020, Kaladp0055s0211,
Kaladp0024s0123, Kaladp0095s0113, Kaladp0039s0143, Kaladp0011s0566, Kaladp1205s0005, Kaladp0066s0021, Kaladp0082s0121, Kaladp0011s1120, Kaladp0001s0207, Kaladp0045s0025, Kaladp0001s0155, Kaladp0032s0368, Kaladp0089s0004, Kaladp0029s0070, Kaladp0027s0085, Kaladp0037s0390, Kaladp0050s0214, Kaladp0016s0315, Kaladp0582s0001, Kaladp0008s0356, Kaladp0036s0170, Kaladp0101s0123, Kaladp0061s0002, Kaladp0056s0069, Kaladp0004s0030,
Kaladp0096s0034, Kaladp0272s0002, Kaladp0096s0048, Kaladp0022s0097, Kaladp0081s0390, Kaladp0040s0309, Kaladp0048s0528, Kaladp0039s0484, Kaladp0018s0166, Kaladp0037s0182, Kaladp0088s0103, Kaladp0674s0143, Kaladp0760s0002, Kaladp0030s0008, Kaladp1319s0026, Kaladp0048s0325, Kaladp0018s0304, Kaladp0045s0532, Kaladp0058s0329, Kaladp0027s0005, Kaladp0048s0338, Kaladp0809s0090, Kaladp0039s0098, Kaladp0060s0088, Kaladp0086s0066,
Kaladp0016s0238, Kaladp0053s0395, Kaladp0113s0002, Kaladp0045s0096, Kaladp0083s0009, Kaladp0053s0304, Kaladp0016s0260, Kaladp0039s0541, Kaladp0863s0026, Kaladp0630s0057, Kaladp0081s0275, Kaladp0001s0034, Kaladp0048s0655, Kaladp0053s0498, Kaladp0087s0036, Kaladp0067s0050, Kaladp0034s0076, Kaladp0097s0003, Kaladp0060s0019, Kaladp0067s0063, Kaladp0008s0915, Kaladp0036s0002, Kaladp0058s0518, Kaladp0060s0146, Kaladp0095s0178,
Kaladp0058s0232, Kaladp0024s0203, Kaladp0867s0036, Kaladp0076s0425, Kaladp0872s0001, Kaladp0047s0126, Kaladp0395s0026, Kaladp0038s0043, Kaladp0101s0096, Kaladp0040s0304, Kaladp0082s0046, Kaladp0772s0003, Kaladp0040s0453, Kaladp0550s0022, Kaladp0101s0195, Kaladp0902s0001, Kaladp0351s0016, Kaladp0095s0171, Kaladp0015s0068, Kaladp0048s0074, Kaladp0033s0184, Kaladp0011s0265, Kaladp0003s0090, Kaladp0054s0031, Kaladp0024s0130,
Kaladp0060s0149, Kaladp0081s0146, Kaladp0055s0138, Kaladp0053s0016, Kaladp0087s0081, Kaladp0080s0141, Kaladp0008s0403, Kaladp0095s0079, Kaladp0007s0002, Kaladp0031s0007, Kaladp0071s0340, Kaladp0032s0142, Kaladp0039s0080, Kaladp0061s0154, Kaladp0039s0212, Kaladp0071s0371, Kaladp0054s0032, Kaladp0039s0490, Kaladp0967s0011, Kaladp0001s0057, Kaladp0011s0569, Kaladp0456s0001, Kaladp0081s0358, Kaladp0022s0235, Kaladp0011s0012,
Kaladp0095s0588, Kaladp0809s0058, Kaladp0032s0169, Kaladp1006s0015, Kaladp0092s0023, Kaladp0034s0116, Kaladp0026s0126, Kaladp0101s0078, Kaladp0038s0109, Kaladp0016s0395, Kaladp0024s0060, Kaladp0192s0047, Kaladp0030s0006, Kaladp0095s0356, Kaladp0037s0360, Kaladp1262s0006, Kaladp0058s0068, Kaladp0062s0187, Kaladp0010s0098, Kaladp0979s0009, Kaladp0839s0009, Kaladp0064s0119, Kaladp0048s0823, Kaladp0095s0796, Kaladp0076s0099,
Kaladp0068s0290, Kaladp0053s0338, Kaladp0039s0226, Kaladp0056s0062, Kaladp0083s0007, Kaladp0094s0007, Kaladp0040s0357, Kaladp0026s0046, Kaladp0040s0410, Kaladp0100s0023, Kaladp0016s0024, Kaladp0016s0206, Kaladp0349s0001, Kaladp0011s0086, Kaladp0978s0002, Kaladp0024s0119, Kaladp0080s0153, Kaladp0027s0048, Kaladp0024s0535, Kaladp0033s0242, Kaladp0008s0913, Kaladp0084s0068, Kaladp0098s0164, Kaladp0096s0152, Kaladp0011s1131,
Kaladp0034s0237, Kaladp0091s0165, Kaladp0008s0811, Kaladp0036s0294, Kaladp0095s0149, Kaladp0081s0127, Kaladp1098s0001, Kaladp0064s0077, Kaladp0085s0078, Kaladp0040s0354, Kaladp0872s0003, Kaladp0550s0063, Kaladp0039s0661, Kaladp0009s0066, Kaladp0002s0017, Kaladp0036s0301, Kaladp0011s0415, Kaladp0070s0084, Kaladp0101s0095, Kaladp0092s0024, Kaladp0042s0152, Kaladp0011s0582, Kaladp0152s0012, Kaladp0030s0117, Kaladp0050s0189,
Kaladp0040s0706, Kaladp0024s0589, Kaladp0550s0058, Kaladp0008s0241, Kaladp0031s0169, Kaladp0868s0007, Kaladp0011s0408, Kaladp0100s0002, Kaladp0087s0162, Kaladp0059s0341, Kaladp0060s0503, Kaladp0087s0184, Kaladp0005s0026, Kaladp0550s0010, Kaladp0867s0049, Kaladp0045s0505, Kaladp0073s0043, Kaladp0027s0030, Kaladp0427s0011, Kaladp0024s0307, Kaladp1015s0003, Kaladp0022s0017, Kaladp0064s0085, Kaladp0057s0009, Kaladp0029s0113,
Kaladp0011s0872, Kaladp0024s0464, Kaladp0014s0040, Kaladp0011s1336, Kaladp0018s0228, Kaladp0092s0022, Kaladp0024s0712, Kaladp0071s0376, Kaladp0008s0087, Kaladp0607s0001, Kaladp0067s0108, Kaladp0867s0003, Kaladp0042s0186, Kaladp0011s0648, Kaladp0095s0745, Kaladp0022s0099, Kaladp0090s0076, Kaladp1308s0002, Kaladp0009s0067, Kaladp0003s0011, Kaladp0024s0367, Kaladp0057s0057, Kaladp0095s0166, Kaladp0131s0042, Kaladp0041s0039,
Kaladp0040s0358, Kaladp0024s0007, Kaladp0048s0167, Kaladp0094s0080, Kaladp0053s0192, Kaladp0099s0122, Kaladp0902s0017, Kaladp0022s0127, Kaladp0037s0473, Kaladp0073s0141, Kaladp0048s0979, Kaladp0024s0921, Kaladp0012s0106, Kaladp1310s0007, Kaladp0033s0241, Kaladp0062s0149, Kaladp0011s0839, Kaladp0037s0181, Kaladp0018s0083, Kaladp0044s0097, Kaladp0053s0079, Kaladp0921s0014, Kaladp0043s0181, Kaladp0037s0179, Kaladp0011s0694,
Kaladp1319s0017, Kaladp0005s0070, Kaladp0039s0122, Kaladp0062s0014, Kaladp0069s0055, Kaladp0030s0002, Kaladp0095s0156, Kaladp0016s0090, Kaladp0003s0028, Kaladp0034s0240, Kaladp0029s0069, Kaladp0068s0353, Kaladp0023s0108, Kaladp0071s0021, Kaladp0040s0375, Kaladp0071s0472, Kaladp0080s0029, Kaladp0039s0169, Kaladp0048s0165, Kaladp0082s0162, Kaladp0071s0358, Kaladp0058s0239, Kaladp0006s0067, Kaladp0085s0018, Kaladp1222s0024,
Kaladp0040s0081, Kaladp0047s0127, Kaladp0020s0204, Kaladp0480s0001, Kaladp0185s0001, Kaladp0520s0003, Kaladp0095s0853, Kaladp0014s0027, Kaladp0476s0003, Kaladp0040s0152, Kaladp1314s0008, Kaladp0033s0156, Kaladp0055s0350, Kaladp0042s0335, Kaladp0024s0493, Kaladp0045s0533, Kaladp0418s0002, Kaladp0060s0228, Kaladp0076s0172, Kaladp0630s0080, Kaladp0021s0021, Kaladp0081s0179, Kaladp0094s0062, Kaladp0018s0018, Kaladp0867s0026,
Kaladp0005s0011, Kaladp0033s0313, Kaladp0071s0142, Kaladp0047s0099, Kaladp0095s0215, Kaladp0095s0647, Kaladp0168s0018, Kaladp0008s0402, Kaladp0067s0225, Kaladp0095s0096, Kaladp0370s0001, Kaladp0040s0594, Kaladp0024s0011, Kaladp0053s0556, Kaladp0085s0099, Kaladp0008s0217, Kaladp0024s0131, Kaladp0084s0077, Kaladp0081s0410, Kaladp0057s0143, Kaladp0015s0138, Kaladp0037s0479, Kaladp0053s0273, Kaladp0032s0293, Kaladp0099s0045,
Kaladp0192s0008, Kaladp0833s0005, Kaladp0048s0042, Kaladp0060s0169, Kaladp0068s0084, Kaladp0082s0065, Kaladp0038s0084, Kaladp0060s0461, Kaladp0168s0017, Kaladp0039s0171, Kaladp0024s0474, Kaladp0012s0095, Kaladp0050s0168, Kaladp0018s0086, Kaladp0010s0138, Kaladp0079s0104, Kaladp0053s0396, Kaladp0048s0539, Kaladp0085s0006, Kaladp0093s0099, Kaladp0020s0111, Kaladp0102s0154, Kaladp0034s0198, Kaladp0010s0162, Kaladp0039s0406,
Kaladp0035s0048, Kaladp0010s0137, Kaladp0018s0263, Kaladp0808s0004, Kaladp0630s0030, Kaladp0064s0068, Kaladp0058s0158, Kaladp0082s0002, Kaladp0065s0009, Kaladp0048s0924, Kaladp0037s0466, Kaladp0515s0192, Kaladp0039s0010, Kaladp0015s0136, Kaladp0067s0033, Kaladp0427s0021, Kaladp0024s0768, Kaladp0037s0502, Kaladp0055s0521, Kaladp0424s0009, Kaladp0048s0555, Kaladp0080s0064, Kaladp0037s0208, Kaladp0010s0189, Kaladp0016s0257,
Kaladp1183s0004, Kaladp0403s0009, Kaladp0024s0800, Kaladp0040s0699, Kaladp0053s0090, Kaladp0060s0260, Kaladp0008s0366, Kaladp0059s0024, Kaladp0008s0866, Kaladp0073s0102, Kaladp0010s0084, Kaladp0099s0085, Kaladp0016s0267, Kaladp0032s0261, Kaladp0007s0069, Kaladp0005s0010, Kaladp0012s0043
